Pathway: Vancomycin resistance - Pleomorphomonas sp. SM30
KEGG pathway pleo01502
Organism: Pleomorphomonas sp. SM30 (Prokaryotes > Bacteria > Alphaproteobacteria > Pleomorphomonas)
Projected from a reference pathway through KEGG orthologs, so not all of it need apply to this organism.
Class: Human Diseases > Drug resistance: antimicrobial

## Genes
ddlB (OHA_1_04142): D-alanine-D-alanine ligase B [K01921; EC 6.3.2.4]
alr (OHA_2_00096): alanine racemase, biosynthetic [K01775; EC 5.1.1.1]
mraY (OHA_1_04134): phospho-N-acetylmuramoyl-pentapeptide-transferase [K01000; EC 2.7.8.13]
murG (OHA_1_04137): UDP-N-acetylglucosamine-N-acetylmuramyl-(pentapeptide) pyrophosphoryl-undecaprenol N-acetylglucosamine transferase [K02563; EC 2.4.1.227]
